Organism: Stackebrandtia albiflava. Proteins placed by automatic annotation (unreviewed entries).

Member: glycerol-3-phosphate dehydrogenase [NAD(P)(+)] (EC 1.1.1.94); glycerol-3-phosphate dehydrogenase (NAD(+)) (EC 1.1.1.8). Genes: gpsA (LX16_0493, A0A562VAC6)
  sn-glycerol 3-phosphate + NAD(+) = dihydroxyacetone phosphate + NADH + H(+) [RHEA:11092]
  sn-glycerol 3-phosphate + NADP(+) = dihydroxyacetone phosphate + NADPH + H(+) [RHEA:11096]

Pathway: glycerophospholipid metabolism (membrane lipid metabolism) in Stackebrandtia albiflava.
